Clusters of the STRING functional association network
Organism: Pseudomonas psychrophila

Peptide transport: SDU24419.1, SDU39892.1, SDU39910.1, SDU39931.1, SDU39954.1, SDU39973.1, SDU40015.1, SDU59895.1, SDU59905.1, SDU59914.1, SDU59925.1, SDU59934.1, SDU66804.1, SDU66814.1, SDU66824.1, SDU71782.1, SDU71787.1, SDU71793.1, SDU71799.1, SDU71806.1, SDU75519.1, SDU75524.1, SDU75529.1, SDU75534.1
Peptide transport: SDU24419.1, SDU39892.1, SDU39910.1, SDU39931.1, SDU39954.1, SDU39973.1, SDU40015.1, SDU59895.1, SDU59905.1, SDU59914.1, SDU59925.1, SDU59934.1, SDU71782.1, SDU71787.1, SDU71793.1, SDU71799.1, SDU71806.1
Dipeptide transport: SDU24419.1, SDU39892.1, SDU39910.1, SDU39931.1, SDU39954.1, SDU39973.1, SDU40015.1, SDU59895.1, SDU59905.1, SDU59914.1, SDU59925.1, SDU59934.1
Dipeptide transmembrane transport, and ATP-binding cassette (ABC) transporter complex, substrate-binding subunit-containing: SDU59895.1, SDU59905.1, SDU59914.1, SDU59925.1, SDU59934.1
Dipeptide transmembrane transport: SDU39892.1, SDU39910.1, SDU39931.1, SDU39954.1, SDU39973.1
Peptide transport: SDU71782.1, SDU71787.1, SDU71793.1, SDU71799.1, SDU71806.1
Peptide transport: SDU66804.1, SDU66814.1, SDU66824.1, SDU75519.1, SDU75524.1, SDU75529.1, SDU75534.1
ABC-type nickel transporter activity, and Bacterial extracellular solute-binding proteins, family 5 Middle: SDU66228.1, SDU66240.1, SDU66250.1, nikD, SDU66270.1
Dipeptide transport: SDU68114.1, SDU68122.1, SDU68132.1, SDU68143.1, SDU68152.1
Mixed, incl. Nickel cation transport, and Bacterial extracellular solute-binding proteins, family 5 Middle: SDU68788.1, SDU68798.1, SDU68808.1, SDU68818.1, SDU68831.1
Bacterial periplasmic substrate-binding proteins, and ATP-binding cassette (ABC) transporter complex: SDU12202.1, SDU12227.1, SDU12253.1, SDU14159.1, SDU14186.1, SDU14207.1, SDU14243.1, SDU16029.1, SDU16056.1, SDU16083.1, SDU16110.1, SDU22439.1, SDU43804.1, SDU43822.1, SDU43839.1, SDU43856.1, SDU52298.1, SDU52308.1, SDU52317.1, SDU52329.1, SDU55162.1, SDU55172.1, SDU56443.1, SDU56743.1, SDU56764.1, SDU56775.1, SDU56788.1, SDU59693.1, SDU59704.1, SDU59715.1, SDU59738.1, SDU61624.1, SDU61634.1, SDU66629.1, SDU66640.1, SDU66833.1, SDU66844.1, SDU66855.1, SDU67786.1, SDU67796.1, SDU67807.1, SDU67818.1, SDU67828.1, SDU72934.1, SDU72945.1, SDU72949.1, SDU72954.1, SDU74156.1, SDU74161.1, SDU74166.1, SDU74171.1
Bacterial periplasmic substrate-binding proteins, and ATP-binding cassette (ABC) transporter complex: SDU12202.1, SDU12227.1, SDU12253.1, SDU14159.1, SDU14186.1, SDU14207.1, SDU14243.1, SDU16029.1, SDU16056.1, SDU16083.1, SDU16110.1, SDU22439.1, SDU43804.1, SDU43822.1, SDU43839.1, SDU43856.1, SDU52298.1, SDU52308.1, SDU52317.1, SDU52329.1, SDU55162.1, SDU55172.1, SDU56443.1, SDU56743.1, SDU56764.1, SDU56775.1, SDU56788.1, SDU59693.1, SDU59704.1, SDU59715.1, SDU59738.1, SDU61624.1, SDU61634.1, SDU66629.1, SDU66640.1, SDU66833.1, SDU66844.1, SDU66855.1, SDU72934.1, SDU72945.1, SDU72949.1, SDU72954.1, SDU74156.1, SDU74161.1, SDU74166.1, SDU74171.1
Bacterial periplasmic substrate-binding proteins, and ATP-binding cassette (ABC) transporter complex: SDU12202.1, SDU12227.1, SDU12253.1, SDU14159.1, SDU14186.1, SDU14207.1, SDU14243.1, SDU16029.1, SDU16056.1, SDU16083.1, SDU16110.1, SDU43804.1, SDU43822.1, SDU43839.1, SDU43856.1, SDU52298.1, SDU52308.1, SDU52317.1, SDU52329.1, SDU55162.1, SDU55172.1, SDU56443.1, SDU56743.1, SDU56764.1, SDU56775.1, SDU56788.1, SDU59693.1, SDU59704.1, SDU59715.1, SDU59738.1, SDU61624.1, SDU61634.1, SDU66833.1, SDU66844.1, SDU66855.1, SDU72934.1, SDU72945.1, SDU72949.1, SDU72954.1
ATP-binding cassette (ABC) transporter complex, and ABC-type amino acid transporter activity: SDU14159.1, SDU14186.1, SDU14207.1, SDU14243.1, SDU16029.1, SDU16056.1, SDU16083.1, SDU16110.1, SDU43804.1, SDU43822.1, SDU43839.1, SDU43856.1, SDU52298.1, SDU52308.1, SDU52317.1, SDU52329.1, SDU55162.1, SDU55172.1, SDU56743.1, SDU56764.1, SDU56775.1, SDU56788.1, SDU59693.1, SDU59704.1, SDU59715.1, SDU59738.1, SDU66833.1, SDU66844.1, SDU66855.1
Mixed, incl. Bacterial periplasmic substrate-binding proteins, and ABC-type amino acid transporter activity: SDU16029.1, SDU16056.1, SDU16083.1, SDU16110.1, SDU55162.1, SDU55172.1, SDU56743.1, SDU56764.1, SDU56775.1, SDU56788.1, SDU59693.1, SDU59704.1, SDU59715.1, SDU59738.1, SDU66833.1, SDU66844.1, SDU66855.1
Mixed, incl. Modified amino acid transport, and Ligand-gated channel activity: SDU55162.1, SDU55172.1, SDU59693.1, SDU59704.1, SDU59715.1, SDU59738.1
Bacterial periplasmic substrate-binding proteins, and ATP-binding cassette (ABC) transporter complex: SDU56743.1, SDU56764.1, SDU56775.1, SDU56788.1, SDU66833.1, SDU66844.1, SDU66855.1
Mixed, incl. ABC-type amino acid transporter activity, and Bacterial periplasmic substrate-binding proteins: SDU14159.1, SDU14186.1, SDU14207.1, SDU14243.1, SDU52298.1, SDU52308.1, SDU52317.1, SDU52329.1
Bacterial periplasmic substrate-binding proteins, and ABC-type amino acid transporter activity: SDU12202.1, SDU12227.1, SDU12253.1, SDU56443.1, SDU61624.1, SDU61634.1
Mixed, incl. tRNA threonylcarbamoyladenosine modification, and Potassium transport: SDU08608.1, SDU20588.1, SDU20614.1, fmt, def, tsaC, tsaD, SDU70562.1, SDU73788.1, SDU75097.1, SDU75101.1
Mixed, incl. Protein autoprocessing, and Ligand-gated channel activity: SDU67786.1, SDU67796.1, SDU67807.1, SDU67818.1, SDU67828.1
tRNA threonylcarbamoyladenosine modification, and Uracil DNA N-glycosylase activity: SDU08608.1, tsaC, tsaD, SDU73788.1, SDU75097.1, SDU75101.1
Mixed, incl. Inorganic anion transport, and Periplasmic binding protein: SDU06892.1, SDU06923.1, SDU06946.1, SDU08275.1, SDU08305.1, SDU15370.1, SDU15405.1, SDU15759.1, SDU18208.1, pstB, SDU18262.1, SDU18291.1, SDU18317.1, SDU27094.1, SDU27128.1, SDU27157.1, SDU31507.1, SDU35279.1, SDU43968.1, SDU45748.1, SDU58756.1, SDU61135.1, SDU61145.1, SDU61155.1, SDU63017.1, SDU63029.1, modC, SDU71539.1, hmuV, SDU75186.1, SDU75190.1
Mixed, incl. Periplasmic binding protein, and Siderophore-dependent iron import into cell: SDU06892.1, SDU06923.1, SDU06946.1, SDU08275.1, SDU08305.1, SDU15370.1, SDU15405.1, SDU27094.1, SDU27128.1, SDU27157.1, SDU35279.1, SDU43968.1, SDU45748.1, SDU61135.1, SDU61145.1, SDU61155.1, hmuV, SDU75186.1, SDU75190.1
Periplasmic binding protein, and Siderophore-dependent iron import into cell: SDU06892.1, SDU06923.1, SDU06946.1, SDU35279.1, SDU45748.1, SDU61135.1, SDU61145.1, SDU61155.1, hmuV, SDU75186.1, SDU75190.1
Siderophore-dependent iron import into cell, and Periplasmic binding protein: SDU06892.1, SDU06923.1, SDU06946.1, SDU61135.1, SDU61145.1, SDU61155.1
Mixed, incl. Bacterial extracellular solute-binding protein, and Polyamine transmembrane transport: SDU15370.1, SDU15405.1, SDU27094.1, SDU27128.1, SDU27157.1, SDU43968.1
Molybdate ion transport, and Phosphate ion transport: SDU15759.1, SDU18208.1, pstB, SDU18262.1, SDU18291.1, SDU18317.1, SDU31507.1, SDU58756.1, SDU63017.1, SDU63029.1, modC, SDU71539.1
Phosphate ion transport: SDU18208.1, pstB, SDU18262.1, SDU18291.1, SDU18317.1
Molybdate ion transport: SDU15759.1, SDU31507.1, SDU58756.1, SDU63017.1, SDU63029.1, modC
Mixed, incl. Branched-chain amino acid transport system / permease component, and Branched-chain amino acid transport: SDU07016.1, SDU07037.1, SDU07060.1, SDU07083.1, SDU07103.1, SDU07635.1, SDU07654.1, SDU07673.1, SDU07692.1, SDU07719.1, SDU44765.1, SDU44780.1, SDU44794.1, SDU44812.1, SDU44830.1, SDU50240.1, SDU50253.1, SDU50266.1, SDU51759.1, SDU51769.1, SDU51779.1, SDU51789.1, SDU51799.1, SDU51810.1, SDU57909.1, SDU57920.1, SDU57930.1, SDU57942.1, SDU57952.1, SDU62345.1, SDU62357.1, SDU62368.1, SDU62378.1, SDU62388.1, SDU68523.1, SDU68532.1, SDU68542.1, SDU68553.1, SDU68564.1, SDU68571.1, SDU68582.1
Branched-chain amino acid transport, and Periplasmic binding protein domain: SDU07016.1, SDU07037.1, SDU07060.1, SDU07083.1, SDU07103.1, SDU07635.1, SDU07654.1, SDU07673.1, SDU07692.1, SDU07719.1, SDU44765.1, SDU44780.1, SDU44794.1, SDU44812.1, SDU44830.1, SDU51759.1, SDU51769.1, SDU51779.1, SDU51789.1, SDU51799.1, SDU51810.1, SDU57909.1, SDU57920.1, SDU57930.1, SDU57942.1, SDU57952.1
Branched-chain amino acid transport, and Periplasmic binding protein domain: SDU07635.1, SDU07654.1, SDU07673.1, SDU07692.1, SDU07719.1, SDU44765.1, SDU44780.1, SDU44794.1, SDU44812.1, SDU44830.1, SDU51759.1, SDU51769.1, SDU51779.1, SDU51789.1, SDU51799.1, SDU51810.1, SDU57909.1, SDU57920.1, SDU57930.1, SDU57942.1, SDU57952.1
Branched-chain amino acid transmembrane transporter activity, and Leucine binding: SDU07635.1, SDU07654.1, SDU07673.1, SDU07692.1, SDU07719.1, SDU44765.1, SDU44780.1, SDU44794.1, SDU44812.1, SDU44830.1, SDU57909.1, SDU57920.1, SDU57930.1, SDU57942.1, SDU57952.1
D-alanine transport, and Branched-chain amino acid transmembrane transporter activity: SDU07635.1, SDU07654.1, SDU07673.1, SDU07692.1, SDU07719.1, SDU44765.1, SDU44780.1, SDU44794.1, SDU44812.1, SDU44830.1
Phenylalanine transport, and Leucine binding: SDU07635.1, SDU07654.1, SDU07673.1, SDU07692.1, SDU07719.1
D-alanine transport: SDU44765.1, SDU44780.1, SDU44794.1, SDU44812.1, SDU44830.1
Branched-chain amino acid transmembrane transporter activity, and Periplasmic binding protein domain: SDU57909.1, SDU57920.1, SDU57930.1, SDU57942.1, SDU57952.1
Branched-chain amino acid transport system / permease component, and Periplasmic binding protein domain: SDU51769.1, SDU51779.1, SDU51789.1, SDU51799.1, SDU51810.1
Potassium transport, and Polypeptide deformylase: SDU20588.1, SDU20614.1, fmt, def, SDU70562.1
